Pathway: Protein export - Delftia sp. Cs1-4
KEGG pathway del03060
Organism: Delftia sp. Cs1-4 (Prokaryotes > Bacteria > Betaproteobacteria > Delftia)
Projected from a reference pathway through KEGG orthologs, so not all of it need apply to this organism.
Class: Genetic Information Processing > Folding, sorting and degradation

The protein export is the active transport of proteins from the cytoplasm to the exterior of the cell, or to the periplasmic compartment in Gram-negative bacteria. The sec dependent pathway is the general protein export system that transports newly synthesized proteins into or across the cell membrane. The translocation channel is formed from a conserved trimeric membrane protein complex, called the Sec61/SecY complex. The twin-arginine translocation (Tat) pathway is another protein transport system that transports folded proteins in bacteria, archaea, and chloroplasts. Many Tat systems comprise three functionally different membrane proteins, TatA, TatB, and TatC, but TatA and TatE seem to have overlapping functions, with TatA having by far the more important role.

[Genes]
  DelCs14_5479: preprotein translocase, SecY subunit [K03076]
  DelCs14_0447: preprotein translocase, SecE subunit [K03073]
  DelCs14_1434: preprotein translocase, SecG subunit [K03075]
  DelCs14_5693: protein-export membrane protein SecD [K03072]
  DelCs14_5694: protein-export membrane protein SecF [K03074]
  DelCs14_5692: preprotein translocase, YajC subunit [K03210]
  DelCs14_5933: Membrane protein oxaA [K03217]
  DelCs14_1113: Protein translocase subunit secA [K03070; EC 7.4.2.8]
  DelCs14_4824: Protein-export protein secB [K03071]
  DelCs14_5022: signal recognition particle protein [K03106; EC 3.6.5.4]
  ffs (DelCs14_R0031): SRP RNA; RNA component of signal recognition particle [K01983]
  DelCs14_4841: signal recognition particle-docking protein FtsY [K03110]
  DelCs14_1060: Sec-independent protein translocase protein tatA/E-like protein [K03116]
  DelCs14_1059: twin-arginine translocation protein, TatB subunit [K03117]
  DelCs14_1058: Sec-independent protein translocase, TatC subunit [K03118]
  DelCs14_1352: signal peptidase I [K03100; EC 3.4.21.89]
  DelCs14_1225: Lipoprotein signal peptidase [K03101; EC 3.4.23.36]
